Valine, leucine and isoleucine degradation - Bartonella krasnovii OE 1-1
KEGG pathway barn00280
Organism: Bartonella krasnovii OE 1-1 (Prokaryotes > Bacteria > Alphaproteobacteria > Bartonella)
The steps and any description are KEGG's general ones. This genome's genes are matched to them by orthology.
Class: Metabolism > Amino acid metabolism

[Reactions]
- L-Leucine <=> 4-Methyl-2-oxopentanoate. L-Leucine + 2-Oxoglutarate <=> 4-Methyl-2-oxopentanoate + L-Glutamate (R01090, EC 2.6.1.42). Catalysed by branched-chain amino acid aminotransferase: D1092_03305.
- Enzyme N6-(dihydrolipoyl)lysine => Enzyme N6-(lipoyl)lysine. Enzyme N6-(dihydrolipoyl)lysine + NAD+ <=> Enzyme N6-(lipoyl)lysine + NADH + H+ (R07618, EC 1.8.1.4). Catalysed by dihydrolipoyl dehydrogenase: D1092_08595, lpdA (D1092_02350).
- (S)-Methylmalonate semialdehyde => Methylmalonate. (S)-Methylmalonate semialdehyde + NAD+ + H2O <=> Methylmalonate + NADH + H+ (R03869, EC 1.2.1.3). Catalysed by aldehyde dehydrogenase (NAD+): D1092_00915.
- L-Valine <=> 3-Methyl-2-oxobutanoic acid. L-Valine + 2-Oxoglutarate <=> 3-Methyl-2-oxobutanoic acid + L-Glutamate (R01214, EC 2.6.1.42). Catalysed by branched-chain amino acid aminotransferase: D1092_03305.
- L-Isoleucine <=> (S)-3-Methyl-2-oxopentanoic acid. L-Isoleucine + 2-Oxoglutarate <=> (S)-3-Methyl-2-oxopentanoic acid + L-Glutamate (R02199, EC 2.6.1.42). Catalysed by branched-chain amino acid aminotransferase: D1092_03305.
